Pathway: Toluene degradation - Peterkaempfera bronchialis
KEGG pathway stri00623
Organism: Peterkaempfera bronchialis (Prokaryotes > Bacteria > Actinomycetota > Peterkaempfera)
Derived from the reference map by orthology, which does not show that the pathway is active here.
Class: Metabolism > Xenobiotics biodegradation and metabolism

## Reactions
Benzyl alcohol => Benzaldehyde. Benzyl alcohol + NAD+ <=> Benzaldehyde + NADH + H+ (R01763, EC 1.1.1.90). Catalysed by aryl-alcohol dehydrogenase: C7M71_008805.
3-Chloro-2-methyldienelactone => 3-Chloro-2-methylmaleylacetate. 3-Chloro-2-methyldienelactone + H2O <=> 3-Chloro-2-methylmaleylacetate (R09220, EC 3.1.1.45). Catalysed by carboxymethylenebutenolidase: C7M71_003025, C7M71_029145.
2-Chloro-5-methyl-cis-dienelactone => 2-Chloro-5-methylmaleylacetate. 2-Chloro-5-methyl-cis-dienelactone + H2O <=> 2-Chloro-5-methylmaleylacetate (R09222, EC 3.1.1.45). Catalysed by carboxymethylenebutenolidase: C7M71_003025, C7M71_029145.
